One subsystem of Path2Models BMID000000140665, a genome-scale metabolic model of Clavispora lusitaniae (strain ATCC 42720): 2 reactions and 1 gene.
The model assigns no subsystems; reactions are grouped by the KEGG pathway of their KEGG reaction, so a group may be only a fragment of its pathway. Arrows are two-way because the pipeline did not curate directions.

- H(+) + UDP + beta-D-GalNAc-(1->4)-[alpha-Neu5Ac-(2->3)]-beta-D-Gal-(1->4)-beta-D-Glc-(1<->1')-Cer <=> UDP-N-acetyl-alpha-D-galactosamine + alpha-N-acetylneuraminyl-(2->3)-alpha-D-galactosyl-(1->4)-beta-D-glucosyl-(1<->1)-ceramide in the intracellular. (N-Acetylneuraminyl)-galactosylglucosylceramide N-acetylgalactosaminyltransferase (EC 2.4.1.165, 2.4.1.92), encoded by CLUG_02886.
- H2O + beta-D-GalNAc-(1->4)-[alpha-Neu5Ac-(2->3)]-beta-D-Gal-(1->4)-beta-D-Glc-(1<->1')-Cer <=> N-acetyl-D-galactosamine + alpha-N-acetylneuraminyl-(2->3)-alpha-D-galactosyl-(1->4)-beta-D-glucosyl-(1<->1)-ceramide in the intracellular. N-Acetyl-D-galactosaminyl-(N-acetylneuraminyl)-D-galactosyl-D- glucosylceramide N-acetylhexosaminohydrolase (EC 3.2.1.52), encoded by CLUG_02886.

Subsystem: Glycosphingolipid biosynthesis - ganglio series